Starch and sucrose metabolism in Dorea longicatena ERR1203969
Subsystem of AGORA2 Dorea longicatena ERR1203969, a genome-scale metabolic model of Dorea longicatena ERR1203969, version 2.01. It holds 21 reactions and 14 genes.

- cellobiose + H2O → 2 D-glucose in the cytosol. 1,4-beta-D-Glucan glucohydrolase (EC 3.2.1.21), encoded by ERR1203969.contigs.RAST.CDS.2182 or ERR1203969.contigs.RAST.CDS.2429 or ERR1203969.contigs.RAST.CDS.1514 or ERR1203969.contigs.RAST.CDS.2508.
- H2O + alpha-Methyl-D-glucoside ⇌ D-glucose + methanol in the cytosol. beta-glucosidase (methyl-alpha-D-glucoside) (EC 3.2.1.21), encoded by ERR1203969.contigs.RAST.CDS.1514 or ERR1203969.contigs.RAST.CDS.2508 or ERR1203969.contigs.RAST.CDS.2182 or ERR1203969.contigs.RAST.CDS.2429.
- H2O + beta-Methylglucoside ⇌ D-glucose + methanol in the cytosol. beta-glucosidase (EC 3.2.1.21), encoded by ERR1203969.contigs.RAST.CDS.1514 or ERR1203969.contigs.RAST.CDS.2508 or ERR1203969.contigs.RAST.CDS.2182 or ERR1203969.contigs.RAST.CDS.2429.
- Maltose + phosphate ⇌ beta D-Glucose 1-phosphate + D-glucose in the cytosol. Maltose phosphorylase (EC 2.4.1.8), encoded by ERR1203969.contigs.RAST.CDS.406 and ERR1203969.contigs.RAST.CDS.406.
- phosphate + Trehalose ⇌ beta D-Glucose 1-phosphate + D-glucose in the cytosol. alpha,alpha-Trehalose:orthophosphate beta-D-glucosyltransferase (EC 2.4.1.64), encoded by ERR1203969.contigs.RAST.CDS.406 and ERR1203969.contigs.RAST.CDS.406.
- Dextrin + 5 H2O → 6 D-glucose in the cytosol. Maltodextrin glucosidase (dextrin) (EC 3.2.1.20), encoded by ERR1203969.contigs.RAST.CDS.1578.
- H2O + Sucrose 6-phosphate → D-Fructose + D-Glucose 6-phosphate in the cytosol. beta-fructofuranosidase (EC 3.2.1.26), encoded by ERR1203969.contigs.RAST.CDS.433 or ERR1203969.contigs.RAST.CDS.13 or ERR1203969.contigs.RAST.CDS.2307.
- ADP alpha-D-glucoside(2-) → ADP + Glycogen + H+ in the cytosol. glycogen synthase (ADPGlc) (EC 2.4.1.21), encoded by ERR1203969.contigs.RAST.CDS.2007.
- Glycogen + phosphate → D-Glucose 1-phosphate in the cytosol. glycogen phosphorylase, encoded by ERR1203969.contigs.RAST.CDS.2592 or ERR1203969.contigs.RAST.CDS.1710.
- H2O + Isomaltose, Brachiose → 2 D-glucose in the cytosol. Isomaltose 6-alpha-D-glucanohydrolase (EC 3.2.1.10), encoded by ERR1203969.contigs.RAST.CDS.1578.
- H2O + Maltose 6-phosphate → D-Glucose 6-phosphate + D-glucose in the cytosol. maltose-6-phosphate hydrolase (EC 3.2.1.122), no gene assigned.
- Maltose + maltotriose → D-glucose + Maltotetraose in the cytosol. Amylomaltase (maltotriose) (EC 2.4.1.25), encoded by ERR1203969.contigs.RAST.CDS.1107 or ERR1203969.contigs.RAST.CDS.291.
- Maltose + Maltotetraose → D-glucose + maltopentaose in the cytosol. Amylomaltase (maltotetraose) (EC 2.4.1.25), encoded by ERR1203969.contigs.RAST.CDS.291 or ERR1203969.contigs.RAST.CDS.1107.
- Maltose + maltopentaose → D-glucose + Maltohexaose in the cytosol. Amylomaltase (maltopentaose) (EC 2.4.1.25), encoded by ERR1203969.contigs.RAST.CDS.291 or ERR1203969.contigs.RAST.CDS.1107.
- Maltose + Maltohexaose → D-glucose + maltoheptaose in the cytosol. Amylomaltase (maltohexaose) (EC 2.4.1.25), encoded by ERR1203969.contigs.RAST.CDS.1107 or ERR1203969.contigs.RAST.CDS.291.
- H2O + maltoheptaose → D-glucose + Maltohexaose in the cytosol. Maltodextrin glucosidase (maltoheptaose) (EC 3.2.1.1), encoded by ERR1203969.contigs.RAST.CDS.1578.
- H2O + Maltohexaose → D-glucose + maltopentaose in the cytosol. Maltodextrin glucosidase (maltohexaose) (EC 3.2.1.1), encoded by ERR1203969.contigs.RAST.CDS.1578.
- H2O + maltopentaose → D-glucose + Maltotetraose in the cytosol. Maltodextrin glucosidase (maltopentaose) (EC 3.2.1.1), encoded by ERR1203969.contigs.RAST.CDS.1578.
- H2O + Maltotetraose → D-glucose + maltotriose in the cytosol. Maltodextrin glucosidase (maltotetraose) (EC 3.2.1.1), encoded by ERR1203969.contigs.RAST.CDS.1578.
- H2O + maltotriose → D-glucose + Maltose in the cytosol. Maltodextrin Glucosidase (Maltotriose) (EC 3.2.1.20), encoded by ERR1203969.contigs.RAST.CDS.1578.
- H2O + Maltose → 2 D-glucose in the cytosol. Alpha-Glucosidase (EC 3.2.1.20), encoded by ERR1203969.contigs.RAST.CDS.1578.